One subsystem of EMBL GEMs Flavobacterium cauense R2A 7, a genome-scale metabolic model of Flavobacterium cauense R2A 7: 32 reactions and 26 genes.
The model file names no subsystems; reactions are grouped by the subsystem or pathway that their identifiers have in BiGG, VMH, KEGG or MetaCyc, so a group may be only a fragment of its pathway.

- D-Ribulose 5-phosphate <-> D-Arabinose 5-phosphate in the cytosol. Arabinose-5-phosphate isomerase (EC 5.3.1.13), encoded by WP_023570245.1.
- N-acetylmuramate 6-phosphate + H2O -> N-Acetyl-D-glucosamine 6-phosphate + D-Lactate in the cytosol. N-acetylmuramate 6-phosphate hydrolase (EC 4.2.1.126), encoded by WP_023571928.1.
- Methanol + NAD+ <-> Formaldehyde + H+ + NADH in the cytosol. Alcohol dehydrogenase (methanol) (EC 1.1.1.244), no gene assigned.
- H2O + NADP+ + Propanal -> 2 H+ + NADPH + Propionate (n-C3:0) in the cytosol. Aldehyde dehydrogenase (propanal, NADP), encoded by WP_023571182.1.
- ATP + CoA + Propionate (n-C3:0) -> ADP + Phosphate + Propanoyl-CoA in the cytosol. Acetate-CoA ligase (ADP-forming) (EC 6.2.1.13), encoded by WP_023571319.1.
- 2-Oxobutanoate + CoA + Ferredoxin (oxidized form 4:2) <-> CO2 + H+ + Propanoyl-CoA + Ferredoxin (reduced form 4:2) in the cytosol. Pyruvate synthase, no gene assigned.
- 3-Methyl-2-oxobutanoate + CoA + Ferredoxin (oxidized form 4:2) <-> CO2 + H+ + Isobutyryl-CoA + Ferredoxin (reduced form 4:2) in the cytosol. 3-methyl-2-oxobutanoate dehydrogenase (ferredoxin), no gene assigned.
- (S)-3-Methyl-2-oxopentanoate + CoA + Ferredoxin (oxidized form 4:2) <-> CO2 + H+ + 2-Methylbutanoyl-CoA + Ferredoxin (reduced form 4:2) in the cytosol. 3-methyl-2-oxopentanoate dehydrogenase (ferredoxin), no gene assigned.
- Allantoate + 2 H+ + 2 H2O -> CO2 + 2 Ammonium + (-)-Ureidoglycolate in the cytosol. Allantoate amidohydrolase (EC 3.5.3.9), no gene assigned.
- D Arabinose <-> D-Ribulose in the cytosol. L-fucose isomerase (EC 5.3.1.3), encoded by WP_023570647.1.
- D-tartrate -> H2O + Oxaloacetate in the cytosol. D(-)-tartrate dehydratase (EC 4.2.1.81), encoded by WP_023569592.1 or WP_023570234.1.
- Glycerol 3-phosphate + NADP+ <-> Dihydroxyacetone phosphate + H+ + NADPH in the cytosol. Glycerol-3-phosphate dehydrogenase (NADP) (EC 1.1.1.94), encoded by WP_023571074.1.
- D-Tagatose 1,6-biphosphate <-> Dihydroxyacetone phosphate + Glyceraldehyde 3-phosphate in the cytosol. Tagatose-bisphosphate aldolase (EC 4.1.2.40), no gene assigned.
- Galactitol 1-phosphate + NAD+ <-> H+ + NADH + D-Tagatose 6-phosphate in the cytosol. Galactitol-1-phosphate dehydrogenase (EC 1.1.1.251, 1.1.1.), no gene assigned.
- ATP + D-Tagatose 6-phosphate -> ADP + H+ + D-Tagatose 1,6-biphosphate in the cytosol. Phosphofructokinase (EC 2.7.1.56), encoded by WP_023571251.1.
- ATP + D-Mannose -> ADP + H+ + D-Mannose 6-phosphate in the cytosol. Hexokinase (D-mannose:ATP) (EC 2.7.1.7), no gene assigned.
- D-Mannose 6-phosphate <-> D-Fructose 6-phosphate in the cytosol. Mannose-6-phosphate isomerase (EC 5.3.1.8), encoded by WP_023570232.1 or WP_023570257.1 or WP_023570388.1.
- D-Mannose 1-phosphate <-> D-Mannose 6-phosphate in the cytosol. Phosphomannomutase (EC 5.4.2.8), encoded by WP_023570955.1 or WP_023571669.1.
- H2O + L-Lactaldehyde + NAD+ -> 2 H+ + L-Lactate + NADH in the cytosol. Lactaldehyde dehydrogenase (EC 1.2.1.22), encoded by WP_023571182.1.
- H+ + L-Lactaldehyde + NADH <-> (S)-Propane-1,2-diol + NAD+ in the cytosol. Lacaldehyde reductase (S-propane-1,2-diol forming) (EC 1.1.1.77), no gene assigned.
- 2-Methylcitrate -> Cis-2-Methylaconitate + H2O in the cytosol. 2-methylcitrate dehydratase (EC 4.2.1.79), no gene assigned.
- Cis-2-Methylaconitate + H2O <-> Methylisocitrate in the cytosol. 2-methylisocitrate dehydratase (EC 4.2.1.99), encoded by WP_023570856.1.
- Succinyl-CoA -> (S)-Methylmalonyl-CoA in the cytosol. Methylmalonyl-CoA mutase, encoded by WP_023570147.1.
- H+ + (S)-Methylmalonyl-CoA -> CO2 + Propanoyl-CoA in the cytosol. Methylmalonyl-CoA decarboxylase (EC 4.1.1.9), no gene assigned.
- (R)-Methylmalonyl-CoA <-> (S)-Methylmalonyl-CoA in the cytosol. Methylmalonyl-CoA epimerase (EC 5.1.99.1), encoded by WP_023569486.1.
- Succinyl-CoA -> (R)-Methylmalonyl-CoA in the cytosol. Methylmalonyl-CoA mutase (EC 5.4.99.2), encoded by WP_023570147.1 or WP_023571778.1.
- D-Glucose 1-phosphate <-> D-Glucose 6-phosphate in the cytosol. Phosphoglucomutase (EC 5.4.2.5), encoded by WP_023571973.1 or WP_081709374.1.
- 2-Deoxy-D-ribose 1-phosphate <-> 2-Deoxy-D-ribose 5-phosphate in the cytosol. Phosphopentomutase 2 (deoxyribose) (EC 5.4.2.7), no gene assigned.
- 2-Deoxy-D-ribose 5-phosphate -> Acetaldehyde + Glyceraldehyde 3-phosphate in the cytosol. Deoxyribose-phosphate aldolase (EC 4.1.2.4), encoded by WP_023570609.1.
- Acetaldehyde + H2O + NAD+ -> Acetate + 2 H+ + NADH in the cytosol. Aldehyde dehydrogenase (acetaldehyde, NAD) (EC 1.2.1.5), encoded by WP_023571044.1 or WP_023571182.1.
- Acetaldehyde + H2O + NADP+ -> Acetate + 2 H+ + NADPH in the cytosol. Aldehyde dehydrogenase (acetaldehyde, NADP) (EC 1.2.1.5), encoded by WP_023571182.1.
- UDPglucose <-> UDPgalactose in the cytosol. UDPglucose 4-epimerase (EC 5.1.3.2), encoded by WP_023569386.1 or WP_023570661.1 or WP_035117305.1 or WP_035117406.1.

Genes: WP_023570245.1, WP_023571319.1, WP_023571928.1, WP_023571044.1, WP_023571182.1, WP_023570647.1, WP_023570609.1, WP_023569592.1, WP_023570234.1, WP_023571074.1, WP_023570232.1, WP_023570257.1, WP_023570388.1, WP_023570856.1, WP_023569486.1, WP_023570147.1, WP_023571778.1, WP_023571251.1, WP_023571973.1, WP_081709374.1, WP_023570955.1, WP_023571669.1, WP_023569386.1, WP_023570661.1, WP_035117305.1, WP_035117406.1

Subsystem: Alternate Carbon Metabolism